Organism: Novosphingobium taihuense. Proteins placed by automatic annotation (unreviewed entries).

Sub-pathway: dimethylallyl diphosphate from (2E)-4-hydroxy-3-methylbutenyl diphosphate
Step 1 of 1: 4-hydroxy-3-methylbut-2-enyl diphosphate reductase (EC 1.17.7.4). Genes: ispH (GGR37_003588, A0A7W7AE25)
  isopentenyl diphosphate + 2 oxidized [2Fe-2S]-[ferredoxin] + H2O = (2E)-4-hydroxy-3-methylbut-2-enyl diphosphate + 2 reduced [2Fe-2S]-[ferredoxin] + 2 H(+) [RHEA:24488]
  dimethylallyl diphosphate + 2 oxidized [2Fe-2S]-[ferredoxin] + H2O = (2E)-4-hydroxy-3-methylbut-2-enyl diphosphate + 2 reduced [2Fe-2S]-[ferredoxin] + 2 H(+) [RHEA:24825]

Pathway: dimethylallyl diphosphate biosynthesis (isoprenoid biosynthesis) in Novosphingobium taihuense.
